L-methionine biosynthesis via de novo pathway in Rousettus aegyptiacus

Class: Amino-acid biosynthesis. Proteins placed by automatic annotation (unreviewed entries).

Sub-pathway: L-methionine from L-homocysteine (BhmT route)
Step 1 of 1: betaine--homocysteine S-methyltransferase (EC 2.1.1.5). Genes: HJG63_001472 (A0A7J8EWE9), HJG63_001471 (A0A7J8EWK8)
  L-homocysteine + glycine betaine = N,N-dimethylglycine + L-methionine [RHEA:22336]

Sub-pathway: L-methionine from L-homocysteine (MetH route)
Step 1 of 1: methionine synthase (EC 2.1.1.13). Genes: HJG63_013703 (A0A7J8B9V1)
  (6S)-5-methyl-5,6,7,8-tetrahydrofolate + L-homocysteine = (6S)-5,6,7,8-tetrahydrofolate + L-methionine [RHEA:11172]
